Pathway: Alanine, aspartate and glutamate metabolism - Entomospira culicis
KEGG pathway ecul00250
Organism: Entomospira culicis (Prokaryotes > Bacteria > Spirochaetota > Entomospira)
The steps and any description are KEGG's general ones. This genome's genes are matched to them by orthology.
Only part of this genome's gene assignments is listed here.
Class: Metabolism > Amino acid metabolism

[Reactions]
  Pyruvate => L-Alanine. L-Alanine + NAD+ + H2O <=> Pyruvate + Ammonia + NADH + H+ (R00396, EC 1.4.1.1). Catalysed by alanine dehydrogenase: ald (PVA46_01960).
